FMN biosynthesis in Nocardioides terrae

Class: Cofactor biosynthesis. Proteins placed by automatic annotation (unreviewed entries).

Sub-pathway: FMN from riboflavin (ATP route)
Step 1 of 1: riboflavin kinase (EC 2.7.1.26); FAD synthase (EC 2.7.7.2). Genes: SAMN04487968_103308 (A0A1I1GGE7)
  riboflavin + ATP = FMN + ADP + H(+) [RHEA:14357]
  FMN + ATP + H(+) = FAD + diphosphate [RHEA:17237]
